Sme2.5_02381.1_g00007.1 targets
Solanum melongena, PlantRegMap

Method: promoter scan with the factor's binding motif, no further support

Genes with the motif in their promoter (594):
Sme2.5_16761.1_g00002.1, Sme2.5_01828.1_g00007.1, Sme2.5_05339.1_g00006.1, Sme2.5_08724.1_g00002.1, Sme2.5_06551.1_g00001.1, Sme2.5_10438.1_g00001.1, Sme2.5_00980.1_g00009.1, Sme2.5_03120.1_g00005.1, Sme2.5_11213.1_g00003.1, Sme2.5_15860.1_g00001.1, Sme2.5_15346.1_g00001.1, Sme2.5_00193.1_g00009.1, Sme2.5_11049.1_g00001.1, Sme2.5_01585.1_g00006.1, Sme2.5_00652.1_g00015.1, Sme2.5_00348.1_g00013.1, Sme2.5_09766.1_g00001.1, Sme2.5_13535.1_g00001.1, Sme2.5_21622.1_g00001.1, Sme2.5_00228.1_g00007.1, Sme2.5_02207.1_g00001.1, Sme2.5_02023.1_g00009.1, Sme2.5_01678.1_g00002.1, Sme2.5_01440.1_g00004.1, Sme2.5_08184.1_g00001.1,
Sme2.5_03737.1_g00008.1, Sme2.5_05555.1_g00005.1, Sme2.5_01630.1_g00009.1, Sme2.5_08458.1_g00001.1, Sme2.5_04553.1_g00004.1, Sme2.5_03587.1_g00003.1, Sme2.5_01649.1_g00008.1, Sme2.5_03541.1_g00002.1, Sme2.5_00210.1_g00012.1, Sme2.5_14726.1_g00001.1, Sme2.5_01323.1_g00002.1, Sme2.5_00840.1_g00002.1, Sme2.5_00910.1_g00002.1, Sme2.5_11038.1_g00003.1, Sme2.5_03585.1_g00007.1, Sme2.5_03332.1_g00002.1, Sme2.5_00433.1_g00017.1, Sme2.5_00844.1_g00012.1, Sme2.5_00433.1_g00016.1, Sme2.5_03288.1_g00003.1, Sme2.5_16143.1_g00002.1, Sme2.5_13996.1_g00003.1, Sme2.5_00128.1_g00018.1, Sme2.5_09403.1_g00001.1, Sme2.5_03693.1_g00006.1,
Sme2.5_11957.1_g00001.1, Sme2.5_01340.1_g00011.1, Sme2.5_07810.1_g00002.1, Sme2.5_00412.1_g00011.1, Sme2.5_00307.1_g00016.1, Sme2.5_00469.1_g00021.1, Sme2.5_19833.1_g00001.1, Sme2.5_00578.1_g00010.1, Sme2.5_04325.1_g00007.1, Sme2.5_15608.1_g00001.1, Sme2.5_02697.1_g00004.1, Sme2.5_00369.1_g00001.1, Sme2.5_02128.1_g00006.1, Sme2.5_00303.1_g00003.1, Sme2.5_05468.1_g00002.1, Sme2.5_10424.1_g00003.1, Sme2.5_29237.1_g00001.1, Sme2.5_00894.1_g00005.1, Sme2.5_01209.1_g00009.1, Sme2.5_00932.1_g00006.1, Sme2.5_01153.1_g00007.1, Sme2.5_05940.1_g00003.1, Sme2.5_00257.1_g00009.1, Sme2.5_04060.1_g00004.1, Sme2.5_03079.1_g00004.1,
Sme2.5_00046.1_g00023.1, Sme2.5_03391.1_g00006.1, Sme2.5_02503.1_g00003.1, Sme2.5_00035.1_g00021.1, Sme2.5_01244.1_g00008.1, Sme2.5_02420.1_g00013.1, Sme2.5_03396.1_g00008.1, Sme2.5_00295.1_g00015.1, Sme2.5_02459.1_g00003.1, Sme2.5_03507.1_g00004.1, Sme2.5_00139.1_g00002.1, Sme2.5_00702.1_g00018.1, Sme2.5_01659.1_g00001.1, Sme2.5_01774.1_g00011.1, Sme2.5_08325.1_g00002.1, Sme2.5_00428.1_g00013.1, Sme2.5_02841.1_g00005.1, Sme2.5_03592.1_g00007.1, Sme2.5_05640.1_g00003.1, Sme2.5_00593.1_g00006.1, Sme2.5_03617.1_g00012.1, Sme2.5_04009.1_g00002.1, Sme2.5_06539.1_g00003.1, Sme2.5_13465.1_g00001.1, Sme2.5_04632.1_g00006.1,
Sme2.5_01339.1_g00006.1, Sme2.5_02129.1_g00006.1, Sme2.5_15617.1_g00001.1, Sme2.5_25313.1_g00001.1, Sme2.5_00576.1_g00004.1, Sme2.5_30174.1_g00001.1, Sme2.5_05121.1_g00005.1, Sme2.5_05080.1_g00003.1, Sme2.5_04705.1_g00002.1, Sme2.5_09379.1_g00002.1, Sme2.5_00662.1_g00002.1, Sme2.5_15518.1_g00002.1, Sme2.5_02636.1_g00002.1, Sme2.5_00559.1_g00006.1, Sme2.5_12815.1_g00001.1, Sme2.5_03205.1_g00005.1, Sme2.5_00496.1_g00002.1, Sme2.5_02662.1_g00005.1, Sme2.5_01231.1_g00008.1, Sme2.5_03126.1_g00002.1, Sme2.5_03391.1_g00005.1, Sme2.5_13153.1_g00001.1, Sme2.5_03721.1_g00001.1, Sme2.5_02568.1_g00009.1, Sme2.5_02195.1_g00009.1,
Sme2.5_00918.1_g00007.1, Sme2.5_02394.1_g00002.1, Sme2.5_05343.1_g00008.1, Sme2.5_16762.1_g00001.1, Sme2.5_07558.1_g00005.1, Sme2.5_02421.1_g00006.1, Sme2.5_01599.1_g00002.1, Sme2.5_04442.1_g00004.1, Sme2.5_01734.1_g00007.1, Sme2.5_05794.1_g00002.1, Sme2.5_05998.1_g00002.1, Sme2.5_03138.1_g00007.1, Sme2.5_02304.1_g00008.1, Sme2.5_14363.1_g00001.1, Sme2.5_00236.1_g00017.1, Sme2.5_01055.1_g00002.1, Sme2.5_01325.1_g00001.1, Sme2.5_06699.1_g00005.1, Sme2.5_00057.1_g00031.1, Sme2.5_08204.1_g00002.1, Sme2.5_08724.1_g00003.1, Sme2.5_01308.1_g00005.1, Sme2.5_03714.1_g00002.1, Sme2.5_03955.1_g00001.1, Sme2.5_00264.1_g00013.1,
Sme2.5_00430.1_g00008.1, Sme2.5_04452.1_g00002.1, Sme2.5_10169.1_g00001.1, Sme2.5_01025.1_g00001.1, Sme2.5_05218.1_g00007.1, Sme2.5_06155.1_g00004.1, Sme2.5_02774.1_g00007.1, Sme2.5_03875.1_g00003.1, Sme2.5_00079.1_g00011.1, Sme2.5_04549.1_g00004.1, Sme2.5_01383.1_g00002.1, Sme2.5_05319.1_g00004.1, Sme2.5_01561.1_g00012.1, Sme2.5_11913.1_g00001.1, Sme2.5_02536.1_g00004.1, Sme2.5_00180.1_g00015.1, Sme2.5_00946.1_g00006.1, Sme2.5_05712.1_g00002.1, Sme2.5_01793.1_g00009.1, Sme2.5_00826.1_g00006.1, Sme2.5_03981.1_g00006.1, Sme2.5_12169.1_g00001.1, Sme2.5_01960.1_g00007.1, Sme2.5_24529.1_g00001.1, Sme2.5_07496.1_g00002.1,
Sme2.5_05008.1_g00005.1, Sme2.5_00096.1_g00020.1, Sme2.5_00754.1_g00004.1, Sme2.5_18612.1_g00002.1, Sme2.5_18895.1_g00001.1, Sme2.5_03455.1_g00004.1, Sme2.5_00307.1_g00006.1, Sme2.5_05230.1_g00006.1, Sme2.5_06728.1_g00008.1, Sme2.5_06898.1_g00001.1, Sme2.5_00788.1_g00009.1, Sme2.5_09929.1_g00001.1, Sme2.5_00262.1_g00006.1, Sme2.5_01653.1_g00004.1, Sme2.5_08193.1_g00004.1, Sme2.5_01815.1_g00004.1, Sme2.5_00018.1_g00032.1, Sme2.5_05444.1_g00003.1, Sme2.5_01480.1_g00004.1, Sme2.5_00109.1_g00008.1, Sme2.5_06218.1_g00002.1, Sme2.5_05031.1_g00003.1, Sme2.5_07897.1_g00003.1, Sme2.5_07733.1_g00002.1, Sme2.5_00812.1_g00004.1,
Sme2.5_12394.1_g00002.1, Sme2.5_00372.1_g00016.1, Sme2.5_06041.1_g00005.1, Sme2.5_01646.1_g00001.1, Sme2.5_03955.1_g00002.1, Sme2.5_01162.1_g00007.1, Sme2.5_03047.1_g00003.1, Sme2.5_03922.1_g00004.1, Sme2.5_00573.1_g00004.1, Sme2.5_28825.1_g00001.1, Sme2.5_02203.1_g00002.1, Sme2.5_04742.1_g00003.1, Sme2.5_03925.1_g00005.1, Sme2.5_10421.1_g00001.1, Sme2.5_04552.1_g00005.1, Sme2.5_03548.1_g00003.1, Sme2.5_04352.1_g00003.1, Sme2.5_10877.1_g00002.1, Sme2.5_05721.1_g00007.1, Sme2.5_00449.1_g00004.1, Sme2.5_00289.1_g00015.1, Sme2.5_05845.1_g00004.1, Sme2.5_04710.1_g00002.1, Sme2.5_00590.1_g00008.1, Sme2.5_00258.1_g00005.1,
Sme2.5_06187.1_g00003.1, Sme2.5_13961.1_g00001.1, Sme2.5_13986.1_g00001.1, Sme2.5_00422.1_g00029.1, Sme2.5_00799.1_g00007.1, Sme2.5_02616.1_g00004.1, Sme2.5_01536.1_g00009.1, Sme2.5_02061.1_g00001.1, Sme2.5_02153.1_g00002.1, Sme2.5_00996.1_g00012.1, Sme2.5_02116.1_g00006.1, Sme2.5_06280.1_g00003.1, Sme2.5_07636.1_g00001.1, Sme2.5_09911.1_g00002.1, Sme2.5_03118.1_g00008.1, Sme2.5_05686.1_g00004.1, Sme2.5_01213.1_g00001.1, Sme2.5_07525.1_g00003.1, Sme2.5_02888.1_g00005.1, Sme2.5_00329.1_g00008.1, Sme2.5_01011.1_g00003.1, Sme2.5_09890.1_g00001.1, Sme2.5_03287.1_g00008.1, Sme2.5_01155.1_g00002.1, Sme2.5_02175.1_g00007.1,
Sme2.5_06336.1_g00001.1, Sme2.5_03875.1_g00004.1, Sme2.5_00614.1_g00007.1, Sme2.5_03787.1_g00004.1, Sme2.5_10173.1_g00005.1, Sme2.5_06645.1_g00001.1, Sme2.5_12881.1_g00002.1, Sme2.5_00103.1_g00026.1, Sme2.5_04470.1_g00005.1, Sme2.5_00807.1_g00002.1, Sme2.5_03869.1_g00006.1, Sme2.5_01466.1_g00007.1, Sme2.5_13015.1_g00001.1, Sme2.5_00616.1_g00012.1, Sme2.5_00338.1_g00001.1, Sme2.5_05482.1_g00002.1, Sme2.5_03330.1_g00002.1, Sme2.5_02515.1_g00008.1, Sme2.5_01445.1_g00012.1, Sme2.5_07836.1_g00003.1, Sme2.5_06607.1_g00003.1, Sme2.5_00527.1_g00008.1, Sme2.5_09767.1_g00002.1, Sme2.5_03537.1_g00004.1, Sme2.5_03327.1_g00001.1,
Sme2.5_01954.1_g00008.1, Sme2.5_04786.1_g00001.1, Sme2.5_04743.1_g00007.1, Sme2.5_03068.1_g00003.1, Sme2.5_02477.1_g00007.1, Sme2.5_14142.1_g00001.1, Sme2.5_01465.1_g00008.1, Sme2.5_08626.1_g00003.1, Sme2.5_00262.1_g00007.1, Sme2.5_04178.1_g00002.1, Sme2.5_13833.1_g00003.1, Sme2.5_05554.1_g00002.1, Sme2.5_00785.1_g00003.1, Sme2.5_02647.1_g00001.1, Sme2.5_04270.1_g00008.1, Sme2.5_00220.1_g00019.1, Sme2.5_01194.1_g00002.1, Sme2.5_10121.1_g00002.1, Sme2.5_00912.1_g00001.1, Sme2.5_16619.1_g00001.1, Sme2.5_02828.1_g00002.1, Sme2.5_05177.1_g00003.1, Sme2.5_00062.1_g00012.1, Sme2.5_01668.1_g00011.1, Sme2.5_02011.1_g00008.1,
Sme2.5_00264.1_g00018.1, Sme2.5_00143.1_g00012.1, Sme2.5_00463.1_g00009.1, Sme2.5_09635.1_g00001.1, Sme2.5_19717.1_g00002.1, Sme2.5_07981.1_g00006.1, Sme2.5_04486.1_g00003.1, Sme2.5_03457.1_g00005.1, Sme2.5_10561.1_g00006.1, Sme2.5_07622.1_g00002.1, Sme2.5_03258.1_g00004.1, Sme2.5_03077.1_g00006.1, Sme2.5_00069.1_g00025.1, Sme2.5_03916.1_g00001.1, Sme2.5_00514.1_g00001.1, Sme2.5_03990.1_g00001.1, Sme2.5_08019.1_g00005.1, Sme2.5_06544.1_g00003.1, Sme2.5_09518.1_g00001.1, Sme2.5_00258.1_g00003.1, Sme2.5_02244.1_g00003.1, Sme2.5_19858.1_g00001.1, Sme2.5_07351.1_g00006.1, Sme2.5_01612.1_g00003.1, Sme2.5_00728.1_g00004.1,
Sme2.5_01421.1_g00009.1, Sme2.5_01959.1_g00004.1, Sme2.5_01163.1_g00005.1, Sme2.5_00773.1_g00008.1, Sme2.5_02276.1_g00004.1, Sme2.5_00943.1_g00010.1, Sme2.5_00421.1_g00015.1, Sme2.5_09998.1_g00001.1, Sme2.5_04806.1_g00006.1, Sme2.5_10370.1_g00001.1, Sme2.5_06027.1_g00002.1, Sme2.5_09102.1_g00002.1, Sme2.5_02811.1_g00007.1, Sme2.5_20262.1_g00001.1, Sme2.5_05808.1_g00002.1, Sme2.5_00544.1_g00006.1, Sme2.5_01067.1_g00001.1, Sme2.5_05718.1_g00003.1, Sme2.5_06830.1_g00003.1, Sme2.5_04755.1_g00004.1, Sme2.5_03982.1_g00001.1, Sme2.5_00573.1_g00010.1, Sme2.5_01129.1_g00004.1, Sme2.5_07244.1_g00002.1, Sme2.5_07622.1_g00003.1,
Sme2.5_03721.1_g00007.1, Sme2.5_04985.1_g00004.1, Sme2.5_01927.1_g00009.1, Sme2.5_12345.1_g00001.1, Sme2.5_05875.1_g00001.1, Sme2.5_21773.1_g00001.1, Sme2.5_02754.1_g00014.1, Sme2.5_05350.1_g00003.1, Sme2.5_04546.1_g00001.1, Sme2.5_08825.1_g00002.1, Sme2.5_00537.1_g00002.1, Sme2.5_08825.1_g00003.1, Sme2.5_09867.1_g00001.1, Sme2.5_05721.1_g00006.1, Sme2.5_00370.1_g00008.1, Sme2.5_17965.1_g00001.1, Sme2.5_09606.1_g00002.1, Sme2.5_00419.1_g00008.1, Sme2.5_00503.1_g00010.1, Sme2.5_11002.1_g00002.1, Sme2.5_01545.1_g00013.1, Sme2.5_30008.1_g00001.1, Sme2.5_00281.1_g00007.1, Sme2.5_00043.1_g00012.1, Sme2.5_03077.1_g00002.1,
Sme2.5_11595.1_g00004.1, Sme2.5_01240.1_g00001.1, Sme2.5_09640.1_g00002.1, Sme2.5_00934.1_g00011.1, Sme2.5_12661.1_g00001.1, Sme2.5_07737.1_g00003.1, Sme2.5_13006.1_g00002.1, Sme2.5_05652.1_g00001.1, Sme2.5_20125.1_g00001.1, Sme2.5_00743.1_g00009.1, Sme2.5_00382.1_g00014.1, Sme2.5_09478.1_g00002.1, Sme2.5_09306.1_g00004.1, Sme2.5_10251.1_g00001.1, Sme2.5_03214.1_g00015.1, Sme2.5_06363.1_g00004.1, Sme2.5_10106.1_g00002.1, Sme2.5_01020.1_g00006.1, Sme2.5_03386.1_g00003.1, Sme2.5_16367.1_g00001.1, Sme2.5_02174.1_g00003.1, Sme2.5_00728.1_g00002.1, Sme2.5_11807.1_g00001.1, Sme2.5_00970.1_g00006.1, Sme2.5_01684.1_g00002.1,
Sme2.5_05691.1_g00003.1, Sme2.5_12421.1_g00001.1, Sme2.5_00309.1_g00009.1, Sme2.5_17013.1_g00002.1, Sme2.5_00828.1_g00007.1, Sme2.5_03171.1_g00005.1, Sme2.5_00204.1_g00017.1, Sme2.5_03391.1_g00008.1, Sme2.5_03215.1_g00005.1, Sme2.5_09106.1_g00001.1, Sme2.5_04666.1_g00003.1, Sme2.5_00578.1_g00002.1, Sme2.5_00192.1_g00016.1, Sme2.5_00454.1_g00012.1, Sme2.5_08757.1_g00002.1, Sme2.5_00301.1_g00004.1, Sme2.5_01348.1_g00004.1, Sme2.5_03201.1_g00003.1, Sme2.5_01019.1_g00002.1, Sme2.5_12534.1_g00004.1, Sme2.5_01423.1_g00012.1, Sme2.5_08099.1_g00003.1, Sme2.5_04669.1_g00004.1, Sme2.5_01828.1_g00008.1, Sme2.5_06693.1_g00002.1,
Sme2.5_03491.1_g00002.1, Sme2.5_00926.1_g00004.1, Sme2.5_11450.1_g00003.1, Sme2.5_09063.1_g00002.1, Sme2.5_23903.1_g00001.1, Sme2.5_14159.1_g00001.1, Sme2.5_08913.1_g00005.1, Sme2.5_01428.1_g00006.1, Sme2.5_00605.1_g00009.1, Sme2.5_04769.1_g00005.1, Sme2.5_00937.1_g00011.1, Sme2.5_00282.1_g00001.1, Sme2.5_04504.1_g00007.1, Sme2.5_04145.1_g00002.1, Sme2.5_01016.1_g00009.1, Sme2.5_01337.1_g00009.1, Sme2.5_00056.1_g00002.1, Sme2.5_10236.1_g00001.1, Sme2.5_07325.1_g00001.1, Sme2.5_00979.1_g00011.1, Sme2.5_05390.1_g00002.1, Sme2.5_00177.1_g00008.1, Sme2.5_08272.1_g00003.1, Sme2.5_00836.1_g00007.1, Sme2.5_00218.1_g00005.1,
Sme2.5_00525.1_g00005.1, Sme2.5_07450.1_g00003.1, Sme2.5_12233.1_g00002.1, Sme2.5_03532.1_g00002.1, Sme2.5_03483.1_g00008.1, Sme2.5_08521.1_g00003.1, Sme2.5_01928.1_g00015.1, Sme2.5_12727.1_g00001.1, Sme2.5_00027.1_g00005.1, Sme2.5_00886.1_g00007.1, Sme2.5_01809.1_g00008.1, Sme2.5_00068.1_g00030.1, Sme2.5_00483.1_g00024.1, Sme2.5_00791.1_g00009.1, Sme2.5_03215.1_g00001.1, Sme2.5_14414.1_g00002.1, Sme2.5_03126.1_g00007.1, Sme2.5_02418.1_g00015.1, Sme2.5_06053.1_g00003.1, Sme2.5_00937.1_g00005.1, Sme2.5_00033.1_g00018.1, Sme2.5_00043.1_g00010.1, Sme2.5_03599.1_g00001.1, Sme2.5_13229.1_g00001.1, Sme2.5_28541.1_g00001.1,
Sme2.5_03003.1_g00004.1, Sme2.5_00869.1_g00006.1, Sme2.5_11732.1_g00001.1, Sme2.5_00943.1_g00009.1, Sme2.5_00077.1_g00023.1, Sme2.5_01660.1_g00009.1, Sme2.5_11201.1_g00001.1, Sme2.5_03457.1_g00003.1, Sme2.5_06038.1_g00002.1, Sme2.5_11192.1_g00001.1, Sme2.5_03567.1_g00006.1, Sme2.5_01500.1_g00005.1, Sme2.5_04390.1_g00004.1, Sme2.5_04090.1_g00002.1, Sme2.5_08807.1_g00001.1, Sme2.5_00840.1_g00010.1, Sme2.5_09563.1_g00001.1, Sme2.5_14013.1_g00001.1, Sme2.5_00147.1_g00010.1, Sme2.5_16310.1_g00002.1, Sme2.5_12101.1_g00001.1, Sme2.5_00047.1_g00007.1, Sme2.5_12145.1_g00003.1, Sme2.5_09546.1_g00001.1, Sme2.5_05014.1_g00001.1,
Sme2.5_03925.1_g00006.1, Sme2.5_10222.1_g00003.1, Sme2.5_01516.1_g00006.1, Sme2.5_01641.1_g00002.1, Sme2.5_04452.1_g00003.1, Sme2.5_03567.1_g00002.1, Sme2.5_00364.1_g00009.1, Sme2.5_00754.1_g00012.1, Sme2.5_00716.1_g00008.1, Sme2.5_02592.1_g00004.1, Sme2.5_00571.1_g00008.1, Sme2.5_01176.1_g00008.1, Sme2.5_17427.1_g00001.1, Sme2.5_01704.1_g00004.1, Sme2.5_00621.1_g00014.1, Sme2.5_00608.1_g00002.1, Sme2.5_01822.1_g00007.1, Sme2.5_06113.1_g00006.1, Sme2.5_00472.1_g00003.1, Sme2.5_03588.1_g00001.1, Sme2.5_01173.1_g00012.1, Sme2.5_02041.1_g00006.1, Sme2.5_07994.1_g00001.1, Sme2.5_11031.1_g00002.1, Sme2.5_17285.1_g00001.1,
Sme2.5_00937.1_g00015.1, Sme2.5_03702.1_g00005.1, Sme2.5_04947.1_g00002.1, Sme2.5_01344.1_g00009.1, Sme2.5_07561.1_g00003.1, Sme2.5_01059.1_g00006.1, Sme2.5_00258.1_g00002.1, Sme2.5_14698.1_g00001.1, Sme2.5_18528.1_g00002.1, Sme2.5_03706.1_g00001.1, Sme2.5_02939.1_g00002.1, Sme2.5_00235.1_g00011.1, Sme2.5_30125.1_g00001.1, Sme2.5_05008.1_g00004.1, Sme2.5_11416.1_g00001.1, Sme2.5_01656.1_g00009.1, Sme2.5_02559.1_g00009.1, Sme2.5_00109.1_g00013.1, Sme2.5_06551.1_g00002.1, Sme2.5_09047.1_g00002.1, Sme2.5_00460.1_g00015.1, Sme2.5_02404.1_g00008.1, Sme2.5_05232.1_g00007.1, Sme2.5_00370.1_g00010.1, Sme2.5_03787.1_g00009.1,
Sme2.5_00589.1_g00011.1, Sme2.5_00968.1_g00008.1, Sme2.5_17337.1_g00001.1, Sme2.5_01619.1_g00001.1, Sme2.5_03284.1_g00005.1, Sme2.5_07656.1_g00001.1, Sme2.5_01421.1_g00008.1, Sme2.5_00799.1_g00014.1, Sme2.5_01568.1_g00009.1, Sme2.5_05138.1_g00002.1, Sme2.5_02726.1_g00006.1, Sme2.5_08932.1_g00002.1, Sme2.5_02304.1_g00007.1, Sme2.5_06604.1_g00002.1, Sme2.5_07237.1_g00004.1, Sme2.5_00203.1_g00011.1, Sme2.5_00692.1_g00009.1, Sme2.5_14910.1_g00001.1, Sme2.5_01574.1_g00011.1, Sme2.5_05213.1_g00004.1, Sme2.5_00168.1_g00017.1, Sme2.5_05551.1_g00003.1, Sme2.5_01415.1_g00003.1, Sme2.5_01943.1_g00016.1, Sme2.5_23868.1_g00001.1,
Sme2.5_00445.1_g00004.1, Sme2.5_03083.1_g00001.1, Sme2.5_05712.1_g00001.1, Sme2.5_00593.1_g00005.1, Sme2.5_07450.1_g00004.1, Sme2.5_00018.1_g00007.1, Sme2.5_00614.1_g00008.1, Sme2.5_01962.1_g00005.1, Sme2.5_03551.1_g00002.1, Sme2.5_03070.1_g00010.1, Sme2.5_09378.1_g00003.1, Sme2.5_01377.1_g00001.1, Sme2.5_00979.1_g00012.1, Sme2.5_00436.1_g00004.1, Sme2.5_12462.1_g00001.1, Sme2.5_06918.1_g00004.1, Sme2.5_02403.1_g00003.1, Sme2.5_06001.1_g00001.1, Sme2.5_06060.1_g00001.1
